Starch and sucrose metabolism in Sphaerochaeta sp. Phil3 (metagenomic species pangenome msp_1169c)
Subsystem of Gut microbiome atlas model msp_1169c, a genome-scale metabolic model of Sphaerochaeta sp. Phil3 (metagenomic species pangenome msp_1169c). It holds 11 reactions.
The model file names no subsystems; reactions are grouped by the subsystem or pathway that their identifiers have in BiGG, VMH, KEGG or MetaCyc, so a group may be only a fragment of its pathway.

reaction | equation | compartment | EC | gene rule | PMID
rxn00020: beta-D-Glucoside glucohydrolase | H2O + CELB -> 2 beta-D-Glucose | cytosol | 3.2.1.21 | - | -
rxn00222: 1,4-beta-D-Glucan glucohydrolase | H2O + CELB -> 2 D-Glucose | cytosol | 3.2.1.74, 3.2.1.21 | - | -
rxn08126: Amylomaltase (maltotriose) | Maltose + Amylotriose <-> D-Glucose + Maltotetraose | cytosol | 2.4.1.25 | - | -
rxn08127: Amylomaltase (maltotetraose) | Maltose + Maltotetraose <-> D-Glucose + Maltopentaose | cytosol | 2.4.1.25 | - | -
rxn08128: Amylomaltase (maltopentaose) | Maltose + Maltopentaose <-> D-Glucose + Maltohexaose | cytosol | 2.4.1.25 | - | -
rxn05899: Protein-N(pai)-phosphohistidine:sugar N(pai)-phosphotransferase | H+ + Sucrose + Protein N-pros-phosphohistidine -> 6-Phosphosucrose + Protein histidine | cytosol | 2.7.1.69 | - | -
rxn06096: 1,4-alpha-D-Glucan:orthophosphate alpha-D-glucosyltransferase | Phosphate + H+ + Starch <-> Glucose-1-phosphate + Amylose | cytosol | 2.4.1.1 | - | -
rxn00695: ATP:alpha-D-glucose-1-phosphate adenyltransferase | ATP + Glucose-1-phosphate <-> PPi + ADPglucose | cytosol | 2.7.7.27 | - | -
rxn06403: D-Glucoside glucohydrolase | H2O + D-Glucoside -> D-Glucose + ROH | cytosol | 3.2.1.21 | - | -
rxn06097: 1,4-alpha-D-Glucan maltohydrolase | Starch -> 4 D-Glucose + Maltose | cytosol | 3.2.1.2 | - | -
rxn00022: alpha-D-Glucoside glucohydrolase | H2O + Maltose -> 2 D-Glucose | cytosol | 3.2.1.20 | - | -